FoF1-type ATP synthase in Faecalibacter bovis ZY171143

Genome GCF_017948305.1 (Bacteroidota); 8 of 12 orthologous groups present.

- AtpA, FoF1-type ATP synthase, alpha subunit (COG0056; EC 7.1.2.2): J9309_RS03265 (WP_230477007.1, 524 aa)
  ATP + H2O + 4 H(+)(in) = ADP + phosphate + 5 H(+)(out)
- AtpD, FoF1-type ATP synthase, beta subunit (COG0055; EC 7.1.2.2): J9309_RS04810 (WP_230477401.1, 502 aa)
  ATP + H2O + 4 H(+)(in) = ADP + phosphate + 5 H(+)(out)
- AtpG, FoF1-type ATP synthase, gamma subunit (COG0224; EC 7.1.2.2): J9309_RS03260 (WP_230477006.1, 288 aa)
  ATP + H2O + 4 H(+)(in) = ADP + phosphate + 5 H(+)(out)
- AtpH, FoF1-type ATP synthase, delta subunit (COG0712; EC 7.1.2.2): J9309_RS03270 (WP_230477008.1, 186 aa)
  ATP + H2O + 4 H(+)(in) = ADP + phosphate + 5 H(+)(out)
- AtpC, FoF1-type ATP synthase, epsilon subunit (COG0355; EC 7.1.2.2): J9309_RS04805 (WP_230477400.1, 97 aa)
  ATP + H2O + 4 H(+)(in) = ADP + phosphate + 5 H(+)(out)
- AtpB, FoF1-type ATP synthase, membrane subunit a (COG0356; EC 7.1.2.2): J9309_RS03285 (WP_230477010.1, 376 aa)
  ATP + H2O + 4 H(+)(in) = ADP + phosphate + 5 H(+)(out)
- AtpF, FoF1-type ATP synthase, membrane subunit b or b' (COG0711; EC 7.1.2.2): J9309_RS03275 (WP_230477009.1, 164 aa)
  ATP + H2O + 4 H(+)(in) = ADP + phosphate + 5 H(+)(out)
- AtpE, FoF1-type ATP synthase, membrane subunit c/Archaeal/vacuolar-type H+-ATPase, subunit K (COG0636; EC 7.1.2.2): J9309_RS03280 (WP_121934815.1, 69 aa)
  ATP + H2O + 4 H(+)(in) = ADP + phosphate + 5 H(+)(out)
Not found in this genome: AtpI (COG3312), AtpZ (COG5336), Atp1 (COG5756), AtpR (COG5757)
